DTTP biosynthesis in Chloropsis hardwickii

Class: Pyrimidine metabolism. Proteins placed by automatic annotation (unreviewed entries).

Member: thymidylate synthase (EC 2.1.1.45). Genes: Tyms (CHLHAR_R00757, A0A850ULI2)
  dUMP + (6R)-5,10-methylene-5,6,7,8-tetrahydrofolate = 7,8-dihydrofolate + dTMP [RHEA:12104]
